Organism: Physcomitrium patens
Source: MapMan bin assignment (PLAZA 5.0)

Genes assigned to this bin (2):
- LOC112284234 (3-deoxy-manno-octulosonate cytidylyltransferase, mitochondrial)
- Pp3c11_23350

MapMan bin: Cell wall organisation > pectin > rhamnogalacturonan II > biosynthesis > 2-keto-3-deoxymanno-octulosonic acid (KDO) biosynthesis > CMP-KDO synthetase
Identifier: 21.3.3.1.2.3
Parent bin: Cell wall organisation > pectin > rhamnogalacturonan II > biosynthesis > 2-keto-3-deoxymanno-octulosonic acid (KDO) biosynthesis
